Organism: Prasinoderma coloniale
Source: MapMan bin assignment (PLAZA 5.0)

Helicase activities (5):
PRCOL_00000726, PRCOL_00001931, PRCOL_00003198, PRCOL_00003356, PRCOL_00004994

Intron-Lariat (ILS) complex (1):
PRCOL_00002899

MapMan bin: RNA processing > pre-mRNA splicing > spliceosome assembly and disassembly
Identifier: 16.2.7
Parent bin: RNA processing > pre-mRNA splicing
Child terms with annotated genes: RNA processing > pre-mRNA splicing > spliceosome assembly and disassembly > RNA helicase activities (5); RNA processing > pre-mRNA splicing > spliceosome assembly and disassembly > Intron-Lariat Spliceosome (ILS) complex (1)
